# Starch and sucrose metabolism - Streptococcus pseudopneumoniae
KEGG pathway std00500
Organism: Streptococcus pseudopneumoniae (Prokaryotes > Bacteria > Bacilli > Streptococcus)
Derived from the reference map by orthology, which does not show that the pathway is active here.
Class: Metabolism > Carbohydrate metabolism

[Glycogen biosynthesis, glucose-1P => glycogen/starch (module M00854, complete in this genome)]
Step 1: D-Glucose 1-phosphate => UDP-glucose. UTP + D-Glucose 1-phosphate <=> Diphosphate + UDP-glucose (R00289, EC 2.7.7.9). Catalysed by UTP--glucose-1-phosphate uridylyltransferase: SPPN_10615.
Step 2: UDP-glucose => Amylose. Reaction R00292. No gene is listed for this step.
Step 3: From the substrate of step 1: D-Glucose 1-phosphate => ADP-glucose. ATP + D-Glucose 1-phosphate <=> Diphosphate + ADP-glucose (R00948, EC 2.7.7.27). Catalysed by glucose-1-phosphate adenylyltransferase: glgC (SPPN_05565), SPPN_05570.
Step 4: ADP-glucose => Amylose. ADP-glucose + Amylose <=> ADP + Amylose (R02421, EC 2.4.1.21). Catalysed by starch synthase: glgA (SPPN_05575).
Step 5: Amylose <=> Starch (R02110, EC 2.4.1.18). Catalysed by 1,4-alpha-glucan branching enzyme: SPPN_05560.

[Glycogen degradation, glycogen => glucose-6P (module M00855, complete in this genome)]
Step 1: Starch => D-Glucose 1-phosphate. Starch + Orthophosphate <=> Amylose + D-Glucose 1-phosphate (R02111, EC 2.4.1.1). Catalysed by glycogen phosphorylase: SPPN_10720; 4-alpha-glucanotransferase: SPPN_10725; pullulanase: SPPN_05555.
Step 2: D-Glucose 1-phosphate <=> D-Glucose 6-phosphate (R08639, EC 5.4.2.2). Catalysed by phosphoglucomutase: SPPN_07340.

[Further reactions]
D-Glucose => D-Glucose 6-phosphate. ATP + D-Glucose <=> ADP + D-Glucose 6-phosphate (R00299, EC 2.7.1.2). Catalysed by glucokinase: SPPN_03490.
D-Glucose 6-phosphate <=> D-Fructose 6-phosphate (R00771, EC 5.3.1.9). Catalysed by glucose-6-phosphate isomerase: pgi (SPPN_10515).
alpha,alpha'-Trehalose 6-phosphate => D-Glucose + D-Glucose 6-phosphate. H2O + alpha,alpha'-Trehalose 6-phosphate <=> D-Glucose + D-Glucose 6-phosphate (R00837, EC 3.2.1.93). Catalysed by trehalose-6-phosphate hydrolase: SPPN_02550.
alpha,alpha-Trehalose => alpha,alpha'-Trehalose 6-phosphate. alpha,alpha-Trehalose + Protein N(pi)-phospho-L-histidine <=> alpha,alpha'-Trehalose 6-phosphate + Protein histidine (R02780, EC 2.7.1.201). Catalysed by trehalose PTS system EIIBC or EIIBCA component: SPPN_02545.
Cellobiose => 6-Phospho-beta-D-glucosyl-(1,4)-D-glucose. Protein N(pi)-phospho-L-histidine + Cellobiose <=> Protein histidine + 6-Phospho-beta-D-glucosyl-(1,4)-D-glucose (R11172, EC 2.7.1.205). Catalysed by cellobiose PTS system EIIA component: celC (SPPN_09960); cellobiose PTS system EIIB component: celB (SPPN_09970); cellobiose PTS system EIIC component: celD (SPPN_09950).
6-Phospho-beta-D-glucosyl-(1,4)-D-glucose => D-Glucose 6-phosphate + D-Glucose. 6-Phospho-beta-D-glucosyl-(1,4)-D-glucose + H2O <=> D-Glucose + D-Glucose 6-phosphate (R00839, EC 3.2.1.86). Catalysed by 6-phospho-beta-glucosidase: SPPN_02015, SPPN_03060, celA (SPPN_09980).
Starch <=> Dextrin + Maltose (R02112, EC 3.2.1.1). Catalysed by alpha-amylase: SPPN_06835.
Maltose => Maltose 6'-phosphate. Protein N(pi)-phospho-L-histidine + Maltose <=> Protein histidine + Maltose 6'-phosphate (R04111, EC 2.7.1.208). Catalysed by maltose PTS system EIICB or EIICBA component: SPPN_03845.
Maltose 6'-phosphate => Maltose. Maltose 6'-phosphate + H2O <=> Maltose + Orthophosphate (R10486, EC 3.1.3.90). Catalysed by maltose 6'-phosphate phosphatase: SPPN_03850.
Maltose => D-Glucose + Amylose. Amylose + n D-Glucose <=> n Maltose (R05196, EC 2.4.1.25). Catalysed by 4-alpha-glucanotransferase: SPPN_10725.
Maltodextrin => Maltose. Maltodextrin + H2O <=> Maltose (R11262, EC 3.2.1.1). Catalysed by alpha-amylase: SPPN_06835.
Sucrose => D-Glucose + D-Fructose. Sucrose + H2O <=> D-Fructose + D-Glucose (R00801, EC 3.2.1.26). Catalysed by beta-fructofuranosidase: SPPN_08480, SPPN_09200.
D-Fructose => D-Fructose 6-phosphate. ATP + D-Fructose <=> ADP + D-Fructose 6-phosphate (R00760, EC 2.7.1.4). Catalysed by fructokinase: SPPN_09190.
Sucrose => Sucrose 6-phosphate. Sucrose + Protein N(pi)-phospho-L-histidine <=> Sucrose 6-phosphate + Protein histidine (R00811, EC 2.7.1.211). Catalysed by sucrose PTS system EIIBCA or EIIBC component: SPPN_09195.
Sucrose 6-phosphate => D-Fructose + D-Glucose 6-phosphate. Sucrose 6-phosphate + H2O <=> D-Fructose + D-Glucose 6-phosphate (R03921, EC 3.2.1.26). Catalysed by beta-fructofuranosidase: SPPN_08480, SPPN_09200.

[Compounds on the reference map, across all species]
UDP-glucose; D-Glucose; D-Fructose 6-phosphate; Sucrose; D-Glucose 6-phosphate; D-Fructose; D-Glucose 1-phosphate; Cellobiose; Maltose; Isomaltose; Starch; Dextran; GDP-glucose; ADP-glucose; CDP-glucose; beta-D-Glucose 1-phosphate; alpha,alpha'-Trehalose 6-phosphate; Amylose; Dextrin; Cellulose; beta-D-Glucoside; 1,3-beta-D-Glucan; Cyclomaltodextrin; alpha,alpha-Trehalose; alpha-D-Glucose 1,6-bisphosphate; Levanbiose; Cellodextrin; Maltodextrin; Sucrose 6'-phosphate; Maltose 6'-phosphate; (2,1-beta-D-Fructosyl)n; 6-Phospho-beta-D-glucosyl-(1,4)-D-glucose; 3-Ketosucrose; Levan; 1-alpha-D-[(1->4)-alpha-D-Glucosyl](n-1)-alpha-D-glucopyranoside; Sucrose 6-phosphate; alpha-Maltose 1-phosphate

[Modules complete in this genome]
Glycogen degradation, glycogen => glucose-6P (M00855)
Glycogen biosynthesis, glucose-1P => glycogen/starch (M00854)

[Related pathways]
Glycolysis / Gluconeogenesis; Mycolic acid biosynthesis; Amino sugar and nucleotide sugar metabolism
